A KEGG organism pathway
Organism: Syntrophobotulus glycolicus (Prokaryotes > Bacteria > Clostridia > Syntrophobotulus)
The steps and any description are KEGG's general ones. This genome's genes are matched to them by orthology.

## Reaction sequence 1 (genes listed for only part of it)
1. Pyruvate => (R)-2-Methylmalate. Reaction R07399. No gene is listed for this step.
2. (R)-2-Methylmalate <=> 2-Methylmaleate. (R)-2-Methylmalate <=> 2-Methylmaleate + H2O (R03896, EC 4.2.1.35). Catalysed by 3-isopropylmalate/(R)-2-methylmalate dehydratase large subunit: Sgly_2154; 3-isopropylmalate/(R)-2-methylmalate dehydratase small subunit: Sgly_2153.
3. 2-Methylmaleate <=> D-erythro-3-Methylmalate. 2-Methylmaleate + H2O <=> D-erythro-3-Methylmalate (R03898, EC 4.2.1.35). Catalysed by 3-isopropylmalate/(R)-2-methylmalate dehydratase large subunit: Sgly_2154; 3-isopropylmalate/(R)-2-methylmalate dehydratase small subunit: Sgly_2153.
4. D-erythro-3-Methylmalate <=> 2-Oxobutanoate. 2-Oxobutanoate + CO2 + NADH + H+ <=> D-erythro-3-Methylmalate + NAD+ (R00994, EC 1.1.1.85). Catalysed by 3-isopropylmalate dehydrogenase: Sgly_2152.

## Further reactions
* Pyruvate => (S)-2-Acetolactate. (S)-2-Acetolactate + CO2 <=> 2 Pyruvate (R00226, EC 2.2.1.6). Catalysed by acetolactate synthase I/II/III large subunit: Sgly_2112, Sgly_2158, Sgly_3092; acetolactate synthase I/III small subunit: Sgly_2111, Sgly_2157.
* Itaconate <=> Itaconyl-CoA. ATP + Itaconate + CoA <=> ADP + Orthophosphate + Itaconyl-CoA (R02404, EC 6.2.1.5). Catalysed by succinyl-CoA synthetase alpha subunit: Sgly_2192; succinyl-CoA synthetase beta subunit: Sgly_2194.

Name of this pathway: C5-Branched dibasic acid metabolism - Syntrophobotulus glycolicus
KEGG pathway sgy00660
Class: Metabolism > Carbohydrate metabolism
